SNRNP48: predicted functional interactions
Reactome functional interaction network. Organism: Homo sapiens.

SNRNP48 has a predicted functional interaction (classifier score) with PRP4K (0.88), SNRPN (0.91), SRSF8 (0.91).